Membrane bioenergetics in Actinomadura atramentaria DSM 43919 SF2197
Subsystem of EMBL GEMs Actinomadura atramentaria DSM 43919 SF2197, a genome-scale metabolic model of Actinomadura atramentaria DSM 43919 SF2197. It holds 3 reactions and 2 genes.
The model file names no subsystems; reactions are grouped by the subsystem or pathway that their identifiers have in BiGG, VMH, KEGG or MetaCyc, so a group may be only a fragment of its pathway.

reaction | equation | compartment | EC | gene rule | PMID
FMN reductase  NADPH dependent | FMN + H+ + NADPH => NADP+ + Flavin mononucleotide reduced | cytosol | - | - | -
Menauinol oxidase  72 protons | 4 H+ [cytosol] + 0.5 O2 [cytosol] + Menaquinol 7 [cytosol] => H2O [cytosol] + 4 H+ [extracellular space] + Menaquinone 7 [cytosol] | several | - | - | -
NADH dehydrogenase  Menaquinone 7  no proton | H+ + NADH + Menaquinone 7 => NAD+ + Menaquinol 7 | cytosol | - | WP_019629976.1 or WP_019633787.1 | -

Genes: WP_019629976.1, WP_019633787.1